A KEGG organism pathway
Organism: Truepera radiovictrix (Prokaryotes > Bacteria > Deinococcota > Truepera)
The steps and any description are KEGG's general ones. This genome's genes are matched to them by orthology.

[Reactions]
- 3-[(3aS,4S,5R,7aS)-5-Hydroxy-7a-methyl-1-oxooctahydro-1H-inden-4-yl]-3-oxopropanoyl-CoA => Acetyl-CoA + (3aS,4S,5R,7aS)-5-Hydroxy-7a-methyl-1-oxooctahydro-1H-indene-4-carboxyl-CoA. 3-[(3aS,4S,5R,7aS)-5-Hydroxy-7a-methyl-1-oxooctahydro-1H-inden-4-yl]-3-oxopropanoyl-CoA + CoA <=> (3aS,4S,5R,7aS)-5-Hydroxy-7a-methyl-1-oxooctahydro-1H-indene-4-carboxyl-CoA + Acetyl-CoA (R13479, EC 2.3.1.16). Catalysed by acetyl-CoA acyltransferase: Trad_2739, Trad_2771.
- 9-Carboxy-6-methyl-3,7-dioxononanoyl-CoA => Acetyl-CoA + 7-Carboxy-4-methyl-5-oxoheptanoyl-CoA. 9-Carboxy-6-methyl-3,7-dioxononanoyl-CoA + CoA <=> 7-Carboxy-4-methyl-5-oxoheptanoyl-CoA + Acetyl-CoA (R13483, EC 2.3.1.16). Catalysed by acetyl-CoA acyltransferase: Trad_2739, Trad_2771.
- 3,24-Dioxocholest-4-en-26-oyl-CoA => Propanoyl-CoA + 3-Oxochol-4-en-24-oyl-CoA. 3,24-Dioxocholest-4-en-26-oyl-CoA + CoA <=> 3-Oxochol-4-en-24-oyl-CoA + Propanoyl-CoA (R13467, EC 2.3.1.16). Catalysed by acetyl-CoA acyltransferase: Trad_2739, Trad_2771.
- 3,22-Dioxochol-4-en-24-oyl-CoA => Acetyl-CoA + 3-Oxopregnene-20-carboxyl-CoA. 3,22-Dioxochol-4-en-24-oyl-CoA + CoA <=> 3-Oxopregnene-20-carboxyl-CoA + Acetyl-CoA (R13471, EC 2.3.1.16). Catalysed by acetyl-CoA acyltransferase: Trad_2739, Trad_2771.

The pathway described above: Steroid degradation - Truepera radiovictrix
KEGG pathway tra00984
Class: Metabolism > Xenobiotics biodegradation and metabolism
